Organism: Roseinatronobacter ekhonensis. Proteins placed by automatic annotation (unreviewed entries).

Other members. Genes: lspA (ROE7235_01433, A0A3B0M7M5)

Pathway: lipoprotein biosynthesis (signal peptide cleavage) (protein modification) in Roseinatronobacter ekhonensis.
